UDP-alpha-D-glucuronate biosynthesis in Parastrongyloides trichosuri

Class: Nucleotide-sugar biosynthesis. Proteins placed by automatic annotation (unreviewed entries).

Sub-pathway: UDP-alpha-D-glucuronate from UDP-alpha-D-glucose
Step 1 of 1: UDP-glucose 6-dehydrogenase (EC 1.1.1.22). Genes: A0A0N4ZSE6, A0A0N4ZUT2
  UDP-alpha-D-glucose + 2 NAD(+) + H2O = UDP-alpha-D-glucuronate + 2 NADH + 3 H(+) [RHEA:23596]
